Organism: Tateyamaria omphalii DOK1-4, genome GCF_001969365.1 (Alphaproteobacteria); 11 of 14 orthologous groups of one pathway present.

- GlnS, Glutamyl-tRNA synthetase (COG0008; EC 6.1.1.17): BWR18_RS08000 (WP_076627488.1, 289 aa), BWR18_RS08360 (WP_076627548.1, 470 aa), BWR18_RS19060 (WP_076629976.1, 441 aa)
  tRNA(Glu) + L-glutamate + ATP = L-glutamyl-tRNA(Glu) + AMP + diphosphate
- HemB, Delta-aminolevulinic acid dehydratase (porphobilinogen synthase) (COG0113; EC 4.2.1.24): BWR18_RS07725 (WP_076627442.1, 333 aa)
  2 5-aminolevulinate = porphobilinogen + 2 H2O + H(+)
- HemC, Porphobilinogen deaminase (COG0181; EC 2.5.1.61): BWR18_RS14200 (WP_076629129.1, 318 aa)
  4 porphobilinogen + H2O = hydroxymethylbilane + 4 NH4(+)
- HemD, Uroporphyrinogen-III synthase (COG1587; EC 4.2.1.75): BWR18_RS16410 (WP_076629519.1, 222 aa)
  hydroxymethylbilane = uroporphyrinogen III + H2O
- HemE, Uroporphyrinogen-III decarboxylase (COG0407; EC 4.1.1.37): BWR18_RS14195 (WP_076629128.1, 349 aa)
  uroporphyrinogen III + 4 H(+) = coproporphyrinogen III + 4 CO2
- HemF, Coproporphyrinogen III oxidase, oxygen-dependent (COG0408; EC 1.3.3.3): BWR18_RS14210 (WP_076629131.1, 297 aa)
  coproporphyrinogen III + O2 + 2 H(+) = protoporphyrinogen IX + 2 CO2 + 2 H2O
- HemN, Coproporphyrinogen III oxidase, SAM-dependent (COG0635; EC 1.3.98.3): BWR18_RS02915 (WP_076630080.1, 450 aa), BWR18_RS16620 (WP_076629557.1, 381 aa)
  coproporphyrinogen III + 2 S-adenosyl-L-methionine = protoporphyrinogen IX + 2 5'-deoxyadenosine + 2 L-methionine + 2 CO2
- FldA, Protoporphyrinogen IX dehydrogenase (menaquionone) (COG0716; EC 1.3.5.3): BWR18_RS14130 (WP_076629118.1, 153 aa)
  protoporphyrinogen IX + 3 a quinone = protoporphyrin IX + 3 a quinol
- HemJ, Protoporphyrinogen oxidase HemJ (COG1981; EC 1.3.99.-): BWR18_RS16585 (WP_076629551.1, 148 aa)
- HemH, Protoheme ferro-lyase (ferrochelatase) (COG0276; EC 4.99.1.1): BWR18_RS16750 (WP_076629576.1, 353 aa)
- CysG2, Siroheme synthase (precorrin-2 oxidase/ferrochelatase domain) (COG1648; EC 1.3.1.76): BWR18_RS05575 (WP_076627078.1, 471 aa), BWR18_RS12325 (WP_076628612.1, 465 aa)
  precorrin-2 + NAD(+) = sirohydrochlorin + NADH + 2 H(+)
Not found in this genome: HemA (COG0373), HemL (COG0001), HemY (COG1232)

Pathway or system: Heme biosynthesis.
